MapMan bin: Solute transport > carrier-mediated transport > DMT superfamily > NST-TPT group > nucleotide sugar transporter (CSTLP)
Species: Beta vulgaris
Database: MapMan bin assignment (PLAZA 5.0)
Identifier: 24.2.1.1.7
Parent bin: Solute transport > carrier-mediated transport > DMT superfamily > NST-TPT group

Genes assigned to this bin (2):
- EL10Ac9g21546
- EL10Ac5g12877
